Polypeptide chain elongation in Glaesserella australis

Class: Protein biosynthesis. Proteins placed by automatic annotation (unreviewed entries).

Other members. Genes: efp (C5N92_04235, A0A328C035)
